FAD biosynthesis in Shewanella insulae

Class: Cofactor biosynthesis. Proteins placed by automatic annotation (unreviewed entries).

Sub-pathway: FAD from FMN
Step 1 of 1: FAD synthase (EC 2.7.7.2); riboflavin kinase (EC 2.7.1.26). Genes: ribF (GNT65_05275, A0A6L7HUT5)
  FMN + ATP + H(+) = FAD + diphosphate [RHEA:17237]
  riboflavin + ATP = FMN + ADP + H(+) [RHEA:14357]
